Pathway: Carbon fixation in photosynthetic organisms - Ammonicoccus fulvus
KEGG pathway afuv00710
Organism: Ammonicoccus fulvus (Prokaryotes > Bacteria > Actinomycetota > Ammonicoccus)
Genes are placed on KEGG's reference pathway by orthology. The organism may not use every step.
Class: Metabolism > Energy metabolism

## Reductive pentose phosphate cycle (Calvin cycle) (module M00165, complete in this genome)
(1) CO2 + D-Ribulose 1,5-bisphosphate => 3-Phospho-D-glycerate. D-Ribulose 1,5-bisphosphate + CO2 + H2O <=> 2 3-Phospho-D-glycerate (R00024, EC 4.1.1.39). Catalysed by ribulose-bisphosphate carboxylase large chain: AADG42_17710; ribulose-bisphosphate carboxylase small chain: AADG42_17705.
(2) 3-Phospho-D-glycerate => 3-Phospho-D-glyceroyl phosphate. ATP + 3-Phospho-D-glycerate <=> ADP + 3-Phospho-D-glyceroyl phosphate (R01512, EC 2.7.2.3). Catalysed by phosphoglycerate kinase: AADG42_13350.
(3) 3-Phospho-D-glyceroyl phosphate => D-Glyceraldehyde 3-phosphate. D-Glyceraldehyde 3-phosphate + Orthophosphate + NAD+ <=> 3-Phospho-D-glyceroyl phosphate + NADH + H+ (R01061, EC 1.2.1.12). Catalysed by glyceraldehyde 3-phosphate dehydrogenase (phosphorylating): gap (AADG42_13355).
(4) D-Glyceraldehyde 3-phosphate <=> Glycerone phosphate (R01015, EC 5.3.1.1). Catalysed by triosephosphate isomerase (TIM): tpiA (AADG42_13345).
(5) D-Glyceraldehyde 3-phosphate + Glycerone phosphate => D-Fructose 1,6-bisphosphate. D-Fructose 1,6-bisphosphate <=> Glycerone phosphate + D-Glyceraldehyde 3-phosphate (R01068, EC 4.1.2.13). Catalysed by fructose-bisphosphate aldolase, class II: fbaA (AADG42_01430).
(6) D-Fructose 1,6-bisphosphate => D-Fructose 6-phosphate. D-Fructose 1,6-bisphosphate + H2O <=> D-Fructose 6-phosphate + Orthophosphate (R00762, EC 3.1.3.11). Catalysed by fructose-1,6-bisphosphatase I / sedoheptulose-1,7-bisphosphatase: AADG42_17735; fructose-1,6-bisphosphatase II: glpX (AADG42_10900).
(7) D-Fructose 6-phosphate + D-Glyceraldehyde 3-phosphate <=> D-Erythrose 4-phosphate + D-Xylulose 5-phosphate (R01067, EC 2.2.1.1). Catalysed by transketolase: tkt (AADG42_13315).
(8) D-Erythrose 4-phosphate + Glycerone phosphate => Sedoheptulose 1,7-bisphosphate. Sedoheptulose 1,7-bisphosphate <=> Glycerone phosphate + D-Erythrose 4-phosphate (R01829, EC 4.1.2.13). Catalysed by fructose-bisphosphate aldolase, class II: fbaA.
(9) From the product of step 7: D-Erythrose 4-phosphate + D-Fructose 6-phosphate => Sedoheptulose 7-phosphate + D-Glyceraldehyde 3-phosphate. Sedoheptulose 7-phosphate + D-Glyceraldehyde 3-phosphate <=> D-Erythrose 4-phosphate + D-Fructose 6-phosphate (R08575, EC 2.2.1.2). Catalysed by transaldolase: tal (AADG42_13320).
(10) From the product of step 8: Sedoheptulose 1,7-bisphosphate => Sedoheptulose 7-phosphate. Sedoheptulose 1,7-bisphosphate + H2O <=> Sedoheptulose 7-phosphate + Orthophosphate (R01845, EC 3.1.3.11, 3.1.3.37). Catalysed by fructose-1,6-bisphosphatase I / sedoheptulose-1,7-bisphosphatase: AADG42_17735.
(11) Sedoheptulose 7-phosphate + D-Glyceraldehyde 3-phosphate <=> D-Ribose 5-phosphate + D-Xylulose 5-phosphate (R01641, EC 2.2.1.1). Catalysed by transketolase: tkt.
(12) D-Ribose 5-phosphate <=> D-Ribulose 5-phosphate (R01056, EC 5.3.1.6). Catalysed by ribose 5-phosphate isomerase B: rpiB (AADG42_03590).
(13) From the product of step 11: D-Xylulose 5-phosphate => D-Ribulose 5-phosphate. D-Ribulose 5-phosphate <=> D-Xylulose 5-phosphate (R01529, EC 5.1.3.1). Catalysed by ribulose-phosphate 3-epimerase: rpe (AADG42_09630).
(14) D-Ribulose 5-phosphate => D-Ribulose 1,5-bisphosphate. ATP + D-Ribulose 5-phosphate <=> ADP + D-Ribulose 1,5-bisphosphate (R01523, EC 2.7.1.19). Catalysed by phosphoribulokinase: AADG42_17740.

## CAM (Crassulacean acid metabolism), dark (module M00168, complete in this genome)
(1) Phosphoenolpyruvate + CO2 => Oxaloacetate. Orthophosphate + Oxaloacetate <=> H2O + Phosphoenolpyruvate + CO2 (R00345, EC 4.1.1.31). Catalysed by phosphoenolpyruvate carboxylase: ppc (AADG42_18970).
(2) Oxaloacetate => (S)-Malate. (S)-Malate + NAD+ <=> Oxaloacetate + NADH + H+ (R00342, EC 1.1.1.37). Catalysed by malate dehydrogenase: AADG42_16015.

## Further reactions
Pyruvate => Phosphoenolpyruvate. ATP + Pyruvate + Orthophosphate <=> AMP + Phosphoenolpyruvate + Diphosphate (R00206, EC 2.7.9.1). Catalysed by pyruvate, orthophosphate dikinase: ppdK (AADG42_00620).

## Modules complete in this genome
CAM (Crassulacean acid metabolism), dark (M00168)
Reductive pentose phosphate cycle (Calvin cycle) (M00165)
